Vancomycin resistance - Musicola paradisiaca
KEGG pathway dda01502
Organism: Musicola paradisiaca (Prokaryotes > Bacteria > Enterobacteria > Musicola)
Projected from a reference pathway through KEGG orthologs, so not all of it need apply to this organism.
Class: Human Diseases > Drug resistance: antimicrobial

Genes:
* Dd703_3243: D-alanine/D-alanine ligase [K01921; EC 6.3.2.4]
* Dd703_0740: alanine racemase [K01775; EC 5.1.1.1]
* Dd703_0644: UDP-N-acetylmuramoylalanyl-D-glutamyl-2,6-diaminopimelate/D-alanyl-D-alanyl ligase [K01929; EC 6.3.2.10]
* Dd703_0645: phospho-N-acetylmuramoyl-pentapeptide-transferase [K01000; EC 2.7.8.13]
* Dd703_0648: UDP-N-acetylglucosamine--N-acetylmuramyl-(pentapeptide) pyrophosphoryl-undecaprenol N-acetylglucosamine transferase [K02563; EC 2.4.1.227]
